Organism: Nonlabens marinus S1-08. Proteins placed by automatic annotation (unreviewed entries).

Sub-pathway: L-homocysteine from S-adenosyl-L-homocysteine
Step 1 of 1: adenosylhomocysteinase (EC 3.13.2.1). Genes: ahcY (NMS_0681, W8VPW6)
  S-adenosyl-L-homocysteine + H2O = L-homocysteine + adenosine [RHEA:21708]

Pathway: L-homocysteine biosynthesis (amino-acid biosynthesis) in Nonlabens marinus S1-08.
